AMP biosynthesis via de novo pathway in Pseudoflavonifractor capillosus ATCC 29799

Class: Purine metabolism. Proteins placed by automatic annotation (unreviewed entries).

Sub-pathway: AMP from IMP
Step 1 of 2: adenylosuccinate synthase (EC 6.3.4.4). Genes: purA (BACCAP_01188, A6NSK9)
  IMP + L-aspartate + GTP = N(6)-(1,2-dicarboxyethyl)-AMP + GDP + phosphate + 2 H(+) [RHEA:15753]
Step 2 of 2: adenylosuccinate lyase (EC 4.3.2.2). Genes: purB (BACCAP_01992, A6NUV8)
  (2S)-2-[5-amino-1-(5-phospho-beta-D-ribosyl)imidazole-4-carboxamido]succinate = 5-amino-1-(5-phospho-beta-D-ribosyl)imidazole-4-carboxamide + fumarate [RHEA:23920]
  N(6)-(1,2-dicarboxyethyl)-AMP = fumarate + AMP [RHEA:16853]
